(R)-mevalonate biosynthesis in Xylaria hypoxylon

Class: Metabolic intermediate biosynthesis. Proteins placed by automatic annotation (unreviewed entries).

Sub-pathway: (R)-mevalonate from acetyl-CoA
Step 3 of 3: hydroxymethylglutaryl-CoA reductase (NADPH) (EC 1.1.1.34). Genes: E0Z10_g2370 (A0A4Z0Z4D7)
  (R)-mevalonate + 2 NADP(+) + CoA = (3S)-3-hydroxy-3-methylglutaryl-CoA + 2 NADPH + 2 H(+) [RHEA:15989]
